One subsystem of EMBL GEMs Clostridium tepidum IEH 97212, a genome-scale metabolic model of Clostridium tepidum IEH 97212: 8 reactions and 3 genes.
The model file names no subsystems; reactions are grouped by the subsystem or pathway that their identifiers have in BiGG, VMH, KEGG or MetaCyc, so a group may be only a fragment of its pathway.

- H2O + Two linked disacharide pentapeptide and tripeptide murein units (uncrosslinked, middle of chain) → D-Alanine + Two linked disacharide tetrapeptide and tripeptide murein units (uncrosslinked, middle of chain) in the periplasm. Murein D,D-carboxypeptidase (murein5p3p) (periplasm) (EC 3.4.16.4), encoded by WP_078022784.1.
- 2 Undecaprenyl-diphospho-N-acetylmuramoyl-(N-acetylglucosamine)-L-ala-D-glu-meso-2,6-diaminopimeloyl-D-ala-D-ala [cytosol] → 2 H+ [cytosol] + 2 Undecaprenyl diphosphate [cytosol] + Two linked disacharide pentapeptide murein units (uncrosslinked, middle of chain) [periplasm]. Murein polymerizing transglycosylase, encoded by WP_078023739.1.
- Two linked disacharide pentapeptide murein units (uncrosslinked, middle of chain) → D-Alanine + Two disacharide linked murein units, pentapeptide crosslinked tetrapeptide (A2pm->D-ala) (middle of chain) in the periplasm. Murein crosslinking transpeptidase 1A:(A2pm->D-ala) (periplasm), encoded by WP_078024163.1.
- H2O + Two disacharide linked murein units, pentapeptide crosslinked tetrapeptide (A2pm->D-ala) (middle of chain) → D-Alanine + Two disacharide linked murein units, tetrapeptide corsslinked tetrapeptide (A2pm->D-ala) (middle of chain) in the periplasm. Murein D,D-carboxypeptidase (murein5px4p) (periplasm) (EC 3.4.16.4), encoded by WP_078022784.1.
- Two linked disacharide pentapeptide murein units (uncrosslinked, middle of chain) → D-Alanyl-D-alanine + Two disacharide linked murein units, pentapeptide corsslinked tripeptide (A2pm->A2pm) (middle of chain) in the periplasm. Murein crosslinking transpeptidase 1B:(A2pm->A2pm) (periplasm), encoded by WP_078024163.1.
- H2O + Two disacharide linked murein units, pentapeptide corsslinked tripeptide (A2pm->A2pm) (middle of chain) → D-Alanyl-D-alanine + Two disacharide linked murein units, tripeptide crosslinked tripeptide (A2pm->A2pm) (middle of chain) in the periplasm. Murein L,D-carboxypeptidase (murein5px3p) (periplasm) (EC 3.4.17.13), no gene assigned.
- H2O + Two linked disacharide pentapeptide murein units (uncrosslinked, middle of chain) → D-Alanine + Two linked disacharide pentapeptide and tetrapeptide murein units (uncrosslinked, middle of chain) in the periplasm. Murein D,D-carboxypeptidase (murein5p5p) (periplasm) (EC 3.4.16.4), encoded by WP_078022784.1.
- H2O + Two linked disacharide pentapeptide and tetrapeptide murein units (uncrosslinked, middle of chain) → D-Alanine + Two linked disacharide tetrapeptide murein units (uncrosslinked, middle of chain) in the periplasm. Murein D,D-carboxypeptidase (murein5p4p) (periplasm) (EC 3.4.16.4), encoded by WP_078022784.1.

Subsystem: Murein Biosynthesis